AGORA2 Enterobacter cloacae ERR2221157, a genome-scale metabolic model of Enterobacter cloacae ERR2221157: subsystems with one or two reactions

Polycyclic aromatic hydrocarbon degradation
1. Salicylate hydroxylase (EC 1.14.13.1)
   1-Hydroxy-2-naphthoate + 2 H+ + NADH + O2 → 1,2-Naphthalenediol + CO2 + H2O + NAD+  (cytosol)
   Genes: ERR2221157.contigs.RAST.CDS.1966
2. salicylate,NADH:oxygen oxidoreductase (1-hydroxylating, decarboxylating), EC 1.14.13.1
   H+ + NADH + O2 + Salicylic acid, o-Hydroxybenzoic acid → Catechol + CO2 + H2O + NAD+  (cytosol)
   Genes: ERR2221157.contigs.RAST.CDS.1966

Carbon fixation pathways in prokaryotes
1. 3-Hydroxypropionyl-CoA hydro-lyase
   3-hydroxypropanoyl-CoA(4-) ⇌ H2O + acryloyl-CoA(4-)  (cytosol)
   Genes: ERR2221157.contigs.RAST.CDS.2329 or ERR2221157.contigs.RAST.CDS.111

Aminobenzoate degradation
1. 4-Nitrophenyl phosphate phosphohydrolase, EC 3.1.3.1, 3.1.3.2, 3.1.3.41
   4-nitrophenyl phosphate(2-) + H2O → H+ + phosphate + 4-Hydroxynitrobenzene, p-Nitrophenol  (cytosol)
   Genes: ERR2221157.contigs.RAST.CDS.3696
2. Acylamide aminohydrolase, EC 3.5.1.4
   Benzamide + H2O → benzoate + Ammonium  (cytosol)
   Genes: ERR2221157.contigs.RAST.CDS.3393 or ERR2221157.contigs.RAST.CDS.3761

Transport, extracellular
1. Benzamide diffusion extracellular to periplasm
   Benzamide [extracellular space] ⇌ Benzamide [periplasm]

Benzoate degradation
1. 4-carboxymuconolactone decarboxylase, EC 4.1.1.44
   2-Carboxy-2,5-dihydro-5-oxofuran-2-acetate + H+ → 5-Oxo-4,5-dihydrofuran-2-acetate + CO2  (cytosol)
   Genes: ERR2221157.contigs.RAST.CDS.1268 or ERR2221157.contigs.RAST.CDS.4160
2. 3-oxoadipate enol-lactone hydrolase, EC 3.1.1.24
   5-Oxo-4,5-dihydrofuran-2-acetate + H2O → 3-Oxoadipate + H+  (cytosol)
   Genes: ERR2221157.contigs.RAST.CDS.3481

Biosynthesis of siderophore group nonribosomal peptides
1. isochorismatase, EC 3.3.2.1
   H2O + Isochorismate → 2,3-Dihydro-2,3-dihydroxybenzoate + Pyruvate  (cytosol)
   Genes: ERR2221157.contigs.RAST.CDS.3430 or ERR2221157.contigs.RAST.CDS.3705
2. 2,3-dihydro-2,3-dihydroxybenzoate dehydrogenase, EC 1.3.1.28
   2,3-Dihydro-2,3-dihydroxybenzoate + NAD+ ⇌ 2,3-Dihydroxybenzoate + H+ + NADH  (cytosol)
   Genes: ERR2221157.contigs.RAST.CDS.3429

Nucleotide sugar metabolism
1. Glucose-1-Phosphate Thymidylyltransferase, EC 2.7.7.24
   dTTP + D-Glucose 1-phosphate + H+ → dTDP-glucose(2-) + Diphosphate  (cytosol)
   Genes: ERR2221157.contigs.RAST.CDS.1834
2. DTDPglucose 4, 6-Dehydratase, EC 4.2.1.46
   dTDP-glucose(2-) → dTDP-4-dehydro-6-deoxy-alpha-D-glucose(2-) + H2O  (cytosol)
   Genes: ERR2221157.contigs.RAST.CDS.1836 or ERR2221157.contigs.RAST.CDS.1833

tRNA Charging
1. glutamyl-tRNA reductase, EC 1.2.1.70
   L-Glutamyl-tRNA(Glu) + H+ + NADPH → L-Glutamate 1-semialdehyde + NADP+ + tRNA (Glu)  (cytosol)
   Genes: ERR2221157.contigs.RAST.CDS.4049
2. Glutamyl-tRNA synthetase, EC 6.1.1.17
   ATP + L-glutamate + tRNA (Glu) → AMP + L-Glutamyl-tRNA(Glu) + Diphosphate  (cytosol)
   Genes: ERR2221157.contigs.RAST.CDS.2307

Miscellaneous
1. Carboxylic Acid Dissociation, EC 4.2.1.1
   CO2 + H2O ⇌ H+ + Bicarbonate  (cytosol)
   Genes: ERR2221157.contigs.RAST.CDS.2938 or ERR2221157.contigs.RAST.CDS.842 or ERR2221157.contigs.RAST.CDS.2531 or ERR2221157.contigs.RAST.CDS.42 or ERR2221157.contigs.RAST.CDS.1117

Drug metabolism
1. H+/K+ Gastric/Non-Gastric P-ATPase And ABC ATPase, periplasmatic, EC 3.6.3.10, 3.6.3.12
   ATP [cytosol] + H2O [cytosol] + potassium [periplasm] → ADP [cytosol] + H+ [periplasm] + potassium [cytosol] + phosphate [cytosol]
2. NAD(P) transhydrogenase, periplasmatic, EC 1.6.1.1
   2 H+ [periplasm] + NADH [cytosol] + NADP+ [cytosol] → 2 H+ [cytosol] + NAD+ [cytosol] + NADPH [cytosol]

Squalene and cholesterol synthesis
1. Isopentenyl-Diphosphate D-Isomerase, EC 5.3.3.2
   Isopentenyl diphosphate ⇌ Dimethylallyl diphosphate  (cytosol)
   Genes: ERR2221157.contigs.RAST.CDS.2911

Oxidative phosphorylation
1. Inorganic Diphosphatase, EC 3.6.1.1
   H2O + Diphosphate → H+ + 2 phosphate  (cytosol)
   Genes: ERR2221157.contigs.RAST.CDS.1565

Lipoate metabolism
1. RE1944, EC 2.3.1.65
   ATP + Lipoate ⇌ lipoyl-AMP(1-) + Diphosphate  (cytosol)
   Genes: ERR2221157.contigs.RAST.CDS.981 or ERR2221157.contigs.RAST.CDS.982

Selenoamino acid metabolism
1. Selenophosphate Synthase, EC 2.7.9.3
   ATP + H2O + Selenide → AMP + phosphate + Selenophosphate  (cytosol)
   Genes: ERR2221157.contigs.RAST.CDS.721